Organism: Bradyrhizobium jicamae. Proteins placed by automatic annotation (unreviewed entries).

Sub-pathway: acetoacetate and fumarate from L-phenylalanine
Step 4 of 6: homogentisate 1,2-dioxygenase (EC 1.13.11.5). Genes: hmgA (CQ12_01995, A0A0R3KPK9)
  homogentisate + O2 = 4-maleylacetoacetate + H(+) [RHEA:15449]

Not placed at a step:
Other members. Genes: CQ12_01990 (A0A0R3KRE3)

Pathway: L-phenylalanine degradation (amino-acid degradation) in Bradyrhizobium jicamae.
